EMBL GEMs Sphingomonas laterariae LNB2: Purine and Pyrimidine Biosynthesis
Organism: Sphingomonas laterariae LNB2
21 reactions and 21 genes.
The model file names no subsystems; reactions are grouped by the subsystem or pathway that their identifiers have in BiGG, VMH, KEGG or MetaCyc, so a group may be only a fragment of its pathway.

- L-Aspartate + GTP + IMP => N6-(1,2-Dicarboxyethyl)-AMP + GDP + 2 H+ + Phosphate in the cytosol. Adenylosuccinate synthase (EC 6.3.4.4), encoded by WP_089218588.1.
- N6-(1,2-Dicarboxyethyl)-AMP <=> AMP + Fumarate in the cytosol. Adenylsuccinate lyase (EC 4.3.2.2), encoded by WP_089217641.1.
- (S)-2-[5-Amino-1-(5-phospho-D-ribosyl)imidazole-4-carboxamido]succinate <=> 5-Amino-1-(5-Phospho-D-ribosyl)imidazole-4-carboxamide + Fumarate in the cytosol. Adenylosuccinate lyase (EC 4.3.2.2), encoded by WP_089217641.1.
- 10-Formyltetrahydrofolate + 5-Amino-1-(5-Phospho-D-ribosyl)imidazole-4-carboxamide <=> 5-Formamido-1-(5-phospho-D-ribosyl)imidazole-4-carboxamide + 5,6,7,8-Tetrahydrofolate in the cytosol. Phosphoribosylaminoimidazolecarboxamide formyltransferase (EC 2.1.2.3), encoded by WP_089220616.1.
- H2O + IMP <=> 5-Formamido-1-(5-phospho-D-ribosyl)imidazole-4-carboxamide in the cytosol. IMP cyclohydrolase (EC 3.5.4.10), encoded by WP_089220616.1.
- 10-Formyltetrahydrofolate + N1-(5-Phospho-D-ribosyl)glycinamide <=> N2-Formyl-N1-(5-phospho-D-ribosyl)glycinamide + H+ + 5,6,7,8-Tetrahydrofolate in the cytosol. Phosphoribosylglycinamide formyltransferase (EC 2.1.2.2), encoded by WP_089218322.1 or WP_089220931.1.
- ATP + N2-Formyl-N1-(5-phospho-D-ribosyl)glycinamide + L-Glutamine + H2O => ADP + 2-(Formamido)-N1-(5-phospho-D-ribosyl)acetamidine + L-Glutamate + H+ + Phosphate in the cytosol. Phosphoribosylformylglycinamidine synthase (EC 6.3.5.3), encoded by WP_089218176.1.
- ATP + 2-(Formamido)-N1-(5-phospho-D-ribosyl)acetamidine => ADP + 5-amino-1-(5-phospho-D-ribosyl)imidazole + 2 H+ + Phosphate in the cytosol. Phosphoribosylaminoimidazole synthase (EC 6.3.3.1), encoded by WP_089218323.1.
- L-Aspartate + Carbamoyl phosphate => N-Carbamoyl-L-aspartate + H+ + Phosphate in the cytosol. Aspartate carbamoyltransferase (EC 2.1.3.2), encoded by WP_089217587.1.
- (S)-Dihydroorotate + H2O <=> N-Carbamoyl-L-aspartate + H+ in the cytosol. Dihydroorotase (EC 3.5.2.3), encoded by WP_089217586.1 or WP_089218709.1 or WP_089220868.1.
- ATP + L-Glutamine + H2O + UTP => ADP + CTP + L-Glutamate + 2 H+ + Phosphate in the cytosol. CTP synthase (glutamine) (EC 6.3.4.2), encoded by WP_089218686.1.
- (S)-Dihydroorotate + Ubiquinone-8 => Orotate + Ubiquinol-8 in the cytosol. Dihydoorotic acid dehydrogenase (quinone8), no gene assigned.
- Orotidine 5'-phosphate + Diphosphate <=> Orotate + 5-Phospho-alpha-D-ribose 1-diphosphate in the cytosol. Orotate phosphoribosyltransferase (EC 2.4.2.10), encoded by WP_089220709.1.
- L-Glutamine + H2O + 5-Phospho-alpha-D-ribose 1-diphosphate => L-Glutamate + Diphosphate + 5-Phospho-beta-D-ribosylamine in the cytosol. Glutamine phosphoribosyldiphosphate amidotransferase (EC 2.4.2.14), encoded by WP_089218531.1.
- ATP + Glycine + 5-Phospho-beta-D-ribosylamine <=> ADP + N1-(5-Phospho-D-ribosyl)glycinamide + H+ + Phosphate in the cytosol. Phosphoribosylglycinamide synthase (EC 6.3.4.13), encoded by WP_089218323.1 or WP_089219378.1.
- ATP + Formate + N1-(5-Phospho-D-ribosyl)glycinamide => ADP + N2-Formyl-N1-(5-phospho-D-ribosyl)glycinamide + H+ + Phosphate in the cytosol. GAR transformylase-T (EC 2.1.2.-), encoded by WP_089220931.1.
- H2O + IMP + NAD+ => H+ + NADH + Xanthosine 5'-phosphate in the cytosol. IMP dehydrogenase (EC 1.1.1.205), encoded by WP_089218564.1 or WP_089221213.1.
- ATP + Ammonium + Xanthosine 5'-phosphate => AMP + GMP + 2 H+ + Diphosphate in the cytosol. GMP synthase (EC 6.3.5.2), encoded by WP_089217860.1 or WP_089219675.1.
- ATP + L-Glutamine + H2O + Xanthosine 5'-phosphate => AMP + L-Glutamate + GMP + 2 H+ + Diphosphate in the cytosol. GMP synthase (EC 6.3.5.2), encoded by WP_089217860.1 or WP_089219675.1.
- H+ + Orotidine 5'-phosphate => CO2 + UMP in the cytosol. Orotidine-5'-phosphate decarboxylase (EC 4.1.1.23), encoded by WP_089218972.1.
- 5-amino-1-(5-phospho-D-ribosyl)imidazole-4-carboxylate + L-Aspartate + ATP => (S)-2-[5-Amino-1-(5-phospho-D-ribosyl)imidazole-4-carboxamido]succinate + ADP + H+ + Phosphate in the cytosol. Phosphoribosylaminoimidazolesuccinocarboxamide synthase (EC 6.3.2.6), encoded by WP_089218821.1.